Pathway: Amino sugar and nucleotide sugar metabolism - Xanthomonas cannabis DAR41331
KEGG pathway xcd00520
Organism: Xanthomonas cannabis DAR41331
Derived from the reference map by orthology, which does not show that the pathway is active here.
Only part of this genome's gene assignments is listed here.
Class: Metabolism > Glycan biosynthesis and metabolism

UDP-MurNAc biosynthesis, Fru-6P => UDP-MurNAc (module M00995, complete in this genome)
1) D-Fructose 6-phosphate => D-Glucosamine 6-phosphate. Reaction R00768.
2) D-Glucosamine 6-phosphate <=> alpha-D-Glucosamine 1-phosphate. Reaction R02060.
3) alpha-D-Glucosamine 1-phosphate => N-Acetyl-alpha-D-glucosamine 1-phosphate. Acetyl-CoA + alpha-D-Glucosamine 1-phosphate <=> CoA + N-Acetyl-alpha-D-glucosamine 1-phosphate (R05332, EC 2.3.1.157). Catalysed by bifunctional UDP-N-acetylglucosamine pyrophosphorylase / glucosamine-1-phosphate N-acetyltransferase: glmU (RZV17_16965).
4) N-Acetyl-alpha-D-glucosamine 1-phosphate => UDP-N-acetyl-alpha-D-glucosamine. UTP + N-Acetyl-alpha-D-glucosamine 1-phosphate <=> Diphosphate + UDP-N-acetyl-alpha-D-glucosamine (R00416, EC 2.7.7.23). Catalysed by bifunctional UDP-N-acetylglucosamine pyrophosphorylase / glucosamine-1-phosphate N-acetyltransferase: glmU.
5) UDP-N-acetyl-alpha-D-glucosamine => UDP-N-acetyl-3-(1-carboxyvinyl)-D-glucosamine. Phosphoenolpyruvate + UDP-N-acetyl-alpha-D-glucosamine <=> UDP-N-acetyl-3-(1-carboxyvinyl)-D-glucosamine + Orthophosphate (R00660, EC 2.5.1.7). Catalysed by UDP-N-acetylglucosamine 1-carboxyvinyltransferase: murA (RZV17_14175).
6) UDP-N-acetyl-3-(1-carboxyvinyl)-D-glucosamine => UDP-N-acetylmuramate. Reaction R03191 or R03192.

Further reactions
- UDP-glucose <=> UDP-alpha-D-galactose (R00291, EC 5.1.3.2). Catalysed by UDP-glucose 4-epimerase: galE (RZV17_17430).
- N-Acetyl-D-glucosamine 6-phosphate => D-Glucosamine 6-phosphate. N-Acetyl-D-glucosamine 6-phosphate + H2O <=> D-Glucosamine 6-phosphate + Acetate (R02059, EC 3.5.1.25). Catalysed by N-acetylglucosamine-6-phosphate deacetylase: nagA (RZV17_03670).
- D-Glucose 1-phosphate <=> CDP-glucose. CTP + D-Glucose 1-phosphate <=> Diphosphate + CDP-glucose (R00956, EC 2.7.7.33). Catalysed by glucose-1-phosphate cytidylyltransferase: rfbF (RZV17_10310).

Modules complete in this genome
- UDP-GlcNAc biosynthesis, prokaryotes, Fru-6P => UDP-GlcNAc (M00909)
- UDP-MurNAc biosynthesis, Fru-6P => UDP-MurNAc (M00995)
- UDP-Galf biosynthesis, UDP-Glc => UDP-Galf (M01004)
